Organism: Mycobacterium ostraviense. Proteins placed by automatic annotation (unreviewed entries).

Member: aconitate hydratase (EC 4.2.1.3); 2-methylisocitrate dehydratase (EC 4.2.1.99). Genes: acnA (A4G28_24755, A0A164APP1)
  citrate = D-threo-isocitrate [RHEA:10336]
  (2S,3R)-3-hydroxybutane-1,2,3-tricarboxylate = 2-methyl-cis-aconitate + H2O [RHEA:17941]
Member: 2-methylisocitrate dehydratase (EC 4.2.1.99). Genes: leuC (A4G28_21630, A0A163YPV7)
  (2S,3R)-3-hydroxybutane-1,2,3-tricarboxylate = 2-methyl-cis-aconitate + H2O [RHEA:17941]

Pathway: propanoate degradation (organic acid metabolism) in Mycobacterium ostraviense.
